A KEGG organism pathway
Organism: Martes martes (European pine marten)
Derived from the reference map by orthology, which does not show that the pathway is active here.
Only part of this genome's gene assignments is listed here.

## Genes
  MAN2C1 (308346409): alpha-mannosidase [K01191; EC 3.2.1.24]
  FUCA1 (308342229): alpha-L-fucosidase [K01206; EC 3.2.1.51]
  FUCA2 (308343914): alpha-L-fucosidase [K01206; EC 3.2.1.51]
  ENGASE (308356999): mannosyl-glycoprotein endo-beta-N-acetylglucosaminidase [K01227; EC 3.2.1.96]
  GLB1 (308348156): beta-galactosidase [K12309; EC 3.2.1.23]
  MAN2B1 (308339433): lysosomal alpha-mannosidase [K12311; EC 3.2.1.24]
  NEU2 (308339790): sialidase-2/3/4 [K12357; EC 3.2.1.18]
  NEU4 (308339915): sialidase-2/3/4 [K12357; EC 3.2.1.18]
  NEU3 (308350216): sialidase-2/3/4 [K12357; EC 3.2.1.18]
  HEXD (308356483): hexosaminidase [K14459; EC 3.2.1.52]
  GBA2 (308353248): non-lysosomal glucosylceramidase [K17108; EC 3.2.1.45]

The pathway described above: Other glycan degradation - Martes martes (European pine marten)
KEGG pathway mmaq00511
Class: Metabolism > Glycan biosynthesis and metabolism
